# Cytoskeleton organisation > microfilament network > actin-membrane compartment interaction > NET-type actin-membrane nexus protein families

Organism: Carpinus fangiana
Source: MapMan bin assignment (PLAZA 5.0)

Cytoskeleton organisation > microfilament network > actin-membrane compartment interaction > NET-type actin-membrane nexus protein families > actin-binding protein (NET1) (2):
- Cfa006181
- Cfa008459

Cytoskeleton organisation > microfilament network > actin-membrane compartment interaction > NET-type actin-membrane nexus protein families > actin-binding protein (NET2) (2):
- Cfa006879
- Cfa013799

Cytoskeleton organisation > microfilament network > actin-membrane compartment interaction > NET-type actin-membrane nexus protein families > actin-binding protein (NET3) (2):
- Cfa006032
- Cfa009434

Cytoskeleton organisation > microfilament network > actin-membrane compartment interaction > NET-type actin-membrane nexus protein families > actin-binding protein (NET4) (1):
- Cfa011841

Identifier: 20.2.5.1
Parent bin: Cytoskeleton organisation > microfilament network > actin-membrane compartment interaction
Child terms with annotated genes: Cytoskeleton organisation > microfilament network > actin-membrane compartment interaction > NET-type actin-membrane nexus protein families > actin-binding protein (NET1) (2); Cytoskeleton organisation > microfilament network > actin-membrane compartment interaction > NET-type actin-membrane nexus protein families > actin-binding protein (NET2) (2); Cytoskeleton organisation > microfilament network > actin-membrane compartment interaction > NET-type actin-membrane nexus protein families > actin-binding protein (NET3) (2); Cytoskeleton organisation > microfilament network > actin-membrane compartment interaction > NET-type actin-membrane nexus protein families > actin-binding protein (NET4) (1)
